Clusters of the STRING functional association network
Organism: Candida tropicalis MYA-3404

Mixed, incl. Efflux transmembrane transporter activity, and Fungal trichothecene efflux pump (TRI12): CTRG_02527, CTRG_02823, CTRG_03958, CTRG_03960, CTRG_04131
Derlin, and Zinc finger, RING-H2-type: CTRG_00611, CTRG_03010, CTRG_05448, CTRG_05793, CTRG_05857
Mixed, incl. E3 ubiquitin-protein ligase CHIP, and Gamma-aminobutyric acid transport: CTRG_00089, CTRG_00095, CTRG_01190, CTRG_03893, CTRG_04501, CTRG_04909, CTRG_04967, CTRG_05052, CTRG_05101, CTRG_05432
E3 ubiquitin-protein ligase CHIP, and Sugar (and other) transporter: CTRG_03893, CTRG_04909, CTRG_04967, CTRG_05052, CTRG_05101
Mixed, incl. Lipase-like, and Ketopantoate reductase, C-terminal domain: CTRG_00023, CTRG_00370, CTRG_01628, CTRG_03469, CTRG_03670, CTRG_03900, CTRG_04028, CTRG_04278, CTRG_04879, CTRG_05204, CTRG_05537
Lipase-like, and Ketopantoate reductase, C-terminal domain: CTRG_00023, CTRG_01628, CTRG_03469, CTRG_03900, CTRG_04028, CTRG_04278
Mixed, incl. BSD domain, and La-type HTH domain: CTRG_00370, CTRG_03670, CTRG_04879, CTRG_05204, CTRG_05537
Mostly uncharacterized, incl. MT-A70-like, and MUB1-RAD6-UBR2 ubiquitin ligase complex: CTRG_00285, CTRG_00334, CTRG_00337, CTRG_00681, CTRG_00911, IRC22-2, IRC22-1, CTRG_01112, CTRG_01256, CTRG_01407, CTRG_01534, CTRG_02687, CTRG_02794, CTRG_02825, CTRG_02943, CTRG_02240, CTRG_02241, CTRG_02301, CTRG_03899, CTRG_04109, CTRG_04196, CTRG_04251, CTRG_04264, CTRG_04608, CTRG_05383, CTRG_05539, CTRG_05714, CTRG_05826, CTRG_05938, CTRG_05944
Mostly uncharacterized, incl. MT-A70-like, and Hormone transport: CTRG_00285, CTRG_00337, CTRG_00681, CTRG_00911, CTRG_01112, CTRG_01256, CTRG_01407, CTRG_02687, CTRG_02794, CTRG_02825, CTRG_02943, CTRG_02301, CTRG_04251, CTRG_04264, CTRG_05383, CTRG_05539, CTRG_05714, CTRG_05938, CTRG_05944
Mixed, incl. MT-A70-like, and Hormone transport: CTRG_00911, CTRG_01112, CTRG_01256, CTRG_02794, CTRG_02825, CTRG_05383, CTRG_05714
Mixed, incl. (1->6)-beta-D-glucan metabolic process, and FAD-binding 8: CTRG_00681, CTRG_02687, CTRG_04251, CTRG_04264, CTRG_05938, CTRG_05944
Mixed, incl. MUB1-RAD6-UBR2 ubiquitin ligase complex, and Cytogamy: CTRG_00334, IRC22-2, IRC22-1, CTRG_01534, CTRG_02240, CTRG_02241, CTRG_03899, CTRG_04109, CTRG_04196, CTRG_04608, CTRG_05826
Mixed, incl. Cytogamy, and Kelch motif: CTRG_00334, CTRG_01534, CTRG_03899, CTRG_04109, CTRG_04608
Transition metal ion transport, and Superoxide dismutase-like, copper/zinc binding domain superfamily: CTRG_00110, CTRG_00631, CTRG_00699, CTRG_00956, CTRG_01087, CTRG_01127, CTRG_01372, CTRG_01409, CTRG_01411, CTRG_01655, CTRG_01740, CTRG_01806, CTRG_01807, RGI1, CTRG_01848, CTRG_01849, CTRG_02995, CTRG_02996, CTRG_02211, CTRG_02287, CTRG_03403, CTRG_03418, CTRG_03494, CTRG_03632, CTRG_03689, CTRG_03698, CTRG_03952, CTRG_03752, CTRG_03753, CTRG_03757, CTRG_03775, CTRG_03837, CTRG_03839, CTRG_04499, CTRG_04840, CTRG_04941, CTRG_05073, CTRG_05266, CTRG_05486, CTRG_05969, CTRG_06184
Mixed, incl. Iron ion transmembrane transport, and Copper ion binding: CTRG_00110, CTRG_00699, CTRG_00956, CTRG_01087, CTRG_01127, CTRG_01655, CTRG_01740, CTRG_01806, CTRG_01807, CTRG_02995, CTRG_02996, CTRG_02287, CTRG_03403, CTRG_03418, CTRG_03494, CTRG_03632, CTRG_03689, CTRG_03698, CTRG_03952, CTRG_03757, CTRG_03837, CTRG_03839, CTRG_04941, CTRG_05073, CTRG_05266, CTRG_05486, CTRG_05969
Iron ion transmembrane transport, and Reductive iron assimilation: CTRG_00110, CTRG_00956, CTRG_01127, CTRG_01655, CTRG_01740, CTRG_01806, CTRG_01807, CTRG_02995, CTRG_02996, CTRG_02287, CTRG_03403, CTRG_03418, CTRG_03689, CTRG_03698, CTRG_03837, CTRG_04941, CTRG_05073, CTRG_05266
Ferroxidase complex, and Iron import into cell: CTRG_00110, CTRG_00956, CTRG_01655, CTRG_01806, CTRG_02995, CTRG_02996, CTRG_03403, CTRG_03418, CTRG_03689, CTRG_03698, CTRG_05266
Ferroxidase complex: CTRG_00956, CTRG_02995, CTRG_02996, CTRG_03403, CTRG_03689, CTRG_03698
Iron ion transmembrane transporter activity, and Transcription factor AFT: CTRG_01127, CTRG_01740, CTRG_01807, CTRG_02287, CTRG_05073
Heavy-metal-associated domain: CTRG_00699, CTRG_01087, CTRG_03494, CTRG_03952, CTRG_05969
Mixed, incl. ER Quality Control Compartment (ERQC), and Macrolide binding: CTRG_02848, CTRG_03778, CTRG_04346, CTRG_04997, CTRG_05535, CTRG_05912
Cation efflux transmembrane domain superfamily, and Zinc/iron permease: CTRG_00631, CTRG_01372, CTRG_01409, CTRG_01411, RGI1, CTRG_02211, CTRG_03775, CTRG_04499, CTRG_04840, CTRG_06184
Cation efflux transmembrane domain superfamily: CTRG_00631, CTRG_02211, CTRG_03775, CTRG_04499, CTRG_06184
Ion transport by P-type ATPases, and NRAMP family: CTRG_00430, CTRG_00431, CTRG_00456, CTRG_01398, CTRG_01652, CTRG_01741, CTRG_01742, CTRG_01910, CTRG_01911, CTRG_02729, CTRG_03030, CTRG_03588, CTRG_03659, CTRG_04307, CTRG_04696, CTRG_04723, CTRG_04987, CTRG_04991, CTRG_05269, CTRG_05325, CTRG_05327, CTRG_05626
ATPase-coupled intramembrane lipid transporter activity, and Protein dopey: CTRG_00430, CTRG_00431, CTRG_00456, CTRG_01652, CTRG_02729, CTRG_03588, CTRG_04696, CTRG_04723, CTRG_05269, CTRG_05325, CTRG_05327, CTRG_05626
Flippase activity: CTRG_00456, CTRG_01652, CTRG_02729, CTRG_05269, CTRG_05626
Protein dopey, and PQ loop repeat: CTRG_03588, CTRG_04696, CTRG_04723, CTRG_05325, CTRG_05327
P-type transmembrane transporter activity, and NRAMP family: CTRG_01398, CTRG_01741, CTRG_01742, CTRG_01910, CTRG_01911, CTRG_03030, CTRG_03659, CTRG_04307, CTRG_04987, CTRG_04991
Calcium ion transport from cytosol to endoplasmic reticulum, and P-type ATPase, subfamily IID: CTRG_01910, CTRG_01911, CTRG_03030, CTRG_04307, CTRG_04987
Mixed, incl. Attenuation phase, and Regulation of mitophagy: CTRG_00220, CTRG_00581, CTRG_01003, CTRG_01180, CTRG_01283, CTRG_01496, CTRG_01657, CTRG_02487, CTRG_03062, CTRG_03063, CTRG_03664, CTRG_04187, CTRG_04535, CTRG_05077, CTRG_05199, CTRG_06093
Mixed, incl. Attenuation phase, and Mis6-Sim4 complex: CTRG_01180, CTRG_01283, CTRG_01496, CTRG_01657, CTRG_02487, CTRG_03062, CTRG_03063, CTRG_04187, CTRG_04535, CTRG_05199, CTRG_06093
Mixed, incl. Mis6-Sim4 complex, and Peroxisome biogenesis factor 2/10: CTRG_01283, CTRG_01657, CTRG_02487, CTRG_04187, CTRG_04535, CTRG_05199
Ferric reductase like transmembrane component, and Protein of unknown function DUF3112: CTRG_00661, AIM14, CTRG_01389, CTRG_01647, CTRG_01759, CTRG_01766, CTRG_02738, CTRG_02907, CTRG_02941, CTRG_03011, CTRG_03058, CTRG_03059, CTRG_03122, CTRG_03133, CTRG_03381, CTRG_03527, CTRG_04928, CTRG_05331, CTRG_05475, CTRG_05477, CTRG_05478, CTRG_06043
Ferric-chelate reductase activity, and Protein of unknown function DUF3112: CTRG_01389, CTRG_01647, CTRG_01759, CTRG_01766, CTRG_02907, CTRG_02941, CTRG_03058, CTRG_03059, CTRG_03122, CTRG_03133, CTRG_03381, CTRG_04928, CTRG_05331, CTRG_05475, CTRG_05477, CTRG_05478, CTRG_06043
Oxidoreductase activity, acting on metal ions, NAD or NADP as acceptor, and Ctr copper transporter: CTRG_02941, CTRG_03059, CTRG_03381, CTRG_04928, CTRG_05477, CTRG_05478
Protein of unknown function DUF3112, and LIM domain: CTRG_01759, CTRG_01766, CTRG_02907, CTRG_03133, CTRG_05331
Hobbit, and Ferric-chelate reductase activity: CTRG_00265, CTRG_00267, CTRG_02857, CTRG_02858, CTRG_04238, CTRG_04239, CTRG_03857, CTRG_03858
Mixed, incl. PAS fold, and Cell wall assembly: CTRG_00077, CTRG_00078, CTRG_00513, CTRG_00514, CTRG_00515, CTRG_00794, CTRG_02034, CTRG_01520, CTRG_02679, CTRG_03082, GSM1, CTRG_04198
Mixed, incl. PAS fold, and Neurotransmitter receptors and postsynaptic signal transmission: CTRG_00077, CTRG_00078, CTRG_00794, CTRG_02034, CTRG_03082, GSM1
Cell wall assembly, and Synaptonemal complex: CTRG_00513, CTRG_00514, CTRG_00515, CTRG_01520, CTRG_02679, CTRG_04198
